N(7)-methylguanine-tRNA biosynthesis in Coniophora puteana RWD-64-598 SS2

Class: tRNA modification. Proteins placed by automatic annotation (unreviewed entries).

Member: tRNA (guanine(46)-N(7))-methyltransferase (EC 2.1.1.33). Genes: TRM8 (CONPUDRAFT_99990, A0A5M3MYC8)
  guanosine(46) in tRNA + S-adenosyl-L-methionine = N(7)-methylguanosine(46) in tRNA + S-adenosyl-L-homocysteine [RHEA:42708]
Other members. Genes: CONPUDRAFT_166906 (A0A5M3MKA0)
